4-aminobutanoate degradation in Fusarium phyllophilum

Class: Amino-acid degradation. Proteins placed by automatic annotation (unreviewed entries).

Member: succinate-semialdehyde dehydrogenase (NAD(+)) (EC 1.2.1.24); succinate-semialdehyde dehydrogenase [NAD(P)(+)] (EC 1.2.1.16); succinate-semialdehyde dehydrogenase (NADP(+)) (EC 1.2.1.79). Genes: FPHYL_1566 (A0A8H5KAV8), FPHYL_13087 (A0A8H5MPC4)
  succinate semialdehyde + NAD(+) + H2O = succinate + NADH + 2 H(+) [RHEA:13217]
  succinate semialdehyde + NADP(+) + H2O = succinate + NADPH + 2 H(+) [RHEA:13213]
